A KEGG organism pathway
Organism: Shewanella maritima (Prokaryotes > Bacteria > other Gammaproteobacteria > Shewanella)
Derived from the reference map by orthology, which does not show that the pathway is active here.

Reaction sequence 1:
1) Glycerone phosphate <=> D-Glyceraldehyde 3-phosphate. D-Glyceraldehyde 3-phosphate <=> Glycerone phosphate (R01015, EC 5.3.1.1). Catalysed by triosephosphate isomerase (TIM): EXU30_05485.
2) D-Glyceraldehyde 3-phosphate <=> 3-Phospho-D-glyceroyl phosphate. D-Glyceraldehyde 3-phosphate + Orthophosphate + NAD+ <=> 3-Phospho-D-glyceroyl phosphate + NADH + H+ (R01061, EC 1.2.1.12). Catalysed by glyceraldehyde 3-phosphate dehydrogenase (phosphorylating): gap (EXU30_19385), EXU30_19395.
3) 3-Phospho-D-glyceroyl phosphate <=> 3-Phospho-D-glycerate. ATP + 3-Phospho-D-glycerate <=> ADP + 3-Phospho-D-glyceroyl phosphate (R01512, EC 2.7.2.3). Catalysed by phosphoglycerate kinase: EXU30_13875.
4) 3-Phospho-D-glycerate <=> 2-Phospho-D-glycerate. 2-Phospho-D-glycerate <=> 3-Phospho-D-glycerate (R01518, EC 5.4.2.12). Catalysed by 2,3-bisphosphoglycerate-independent phosphoglycerate mutase: EXU30_10625.
5) 2-Phospho-D-glycerate <=> Phosphoenolpyruvate. 2-Phospho-D-glycerate <=> Phosphoenolpyruvate + H2O (R00658, EC 4.2.1.11). Catalysed by enolase 1/2/3: EXU30_05190.
6) Phosphoenolpyruvate => Pyruvate. ATP + Pyruvate <=> ADP + Phosphoenolpyruvate (R00200, EC 2.7.1.40). Catalysed by pyruvate kinase: pyk (EXU30_00430).

Reaction sequence 2:
1) Pyruvate + Thiamin diphosphate => 2-(alpha-Hydroxyethyl)thiamine diphosphate. Pyruvate + Thiamin diphosphate <=> 2-(alpha-Hydroxyethyl)thiamine diphosphate + CO2 (R00014, EC 1.2.4.1). Catalysed by pyruvate dehydrogenase E1 component: aceE (EXU30_11510).
2) 2-(alpha-Hydroxyethyl)thiamine diphosphate + Enzyme N6-(lipoyl)lysine <=> [Dihydrolipoyllysine-residue acetyltransferase] S-acetyldihydrolipoyllysine + Thiamin diphosphate (R03270, EC 1.2.4.1). Catalysed by pyruvate dehydrogenase E1 component: aceE.
3) [Dihydrolipoyllysine-residue acetyltransferase] S-acetyldihydrolipoyllysine <=> Acetyl-CoA + Enzyme N6-(dihydrolipoyl)lysine. Acetyl-CoA + Enzyme N6-(dihydrolipoyl)lysine <=> CoA + [Dihydrolipoyllysine-residue acetyltransferase] S-acetyldihydrolipoyllysine (R02569, EC 2.3.1.12). Catalysed by pyruvate dehydrogenase E2 component (dihydrolipoyllysine-residue acetyltransferase): aceF (EXU30_11515).
* Alternative to steps 1-3: Pyruvate => Acetyl-CoA. Pyruvate + CoA + NAD+ <=> Acetyl-CoA + CO2 + NADH + H+ (R00209, EC 1.2.1.104). Catalysed by pyruvate dehydrogenase E1 component: aceE; dihydrolipoyl dehydrogenase: lpdA (EXU30_11520); pyruvate dehydrogenase E2 component (dihydrolipoyllysine-residue acetyltransferase): aceF.
4) Enzyme N6-(dihydrolipoyl)lysine <=> Enzyme N6-(lipoyl)lysine. Enzyme N6-(dihydrolipoyl)lysine + NAD+ <=> Enzyme N6-(lipoyl)lysine + NADH + H+ (R07618, EC 1.8.1.4). Catalysed by dihydrolipoyl dehydrogenase: lpdA.

Reaction sequence 3 (genes listed for only part of it):
1) Oxaloacetate => Phosphoenolpyruvate. ATP + Oxaloacetate <=> ADP + Phosphoenolpyruvate + CO2 (R00341, EC 4.1.1.49). Catalysed by phosphoenolpyruvate carboxykinase (ATP): EXU30_09590.
2) Phosphoenolpyruvate <=> 2-Phospho-D-glycerate. Reaction R00658 (EXU30_05190), as in step 5 of reaction sequence 1.
3) 2-Phospho-D-glycerate <=> 3-Phospho-D-glycerate. Reaction R01518 (EXU30_10625), as in step 4 of reaction sequence 1.
4) 3-Phospho-D-glycerate <=> 3-Phospho-D-glyceroyl phosphate. Reaction R01512 (EXU30_13875), as in step 3 of reaction sequence 1.
5) 3-Phospho-D-glyceroyl phosphate <=> D-Glyceraldehyde 3-phosphate. Reaction R01061 (gap, EXU30_19395), as in step 2 of reaction sequence 1.
6) D-Glyceraldehyde 3-phosphate <=> Glycerone phosphate. Reaction R01015 (EXU30_05485), as in step 1 of reaction sequence 1.
7) Glycerone phosphate + D-Glyceraldehyde 3-phosphate <=> D-Fructose 1,6-bisphosphate. Reaction R01068. No gene is listed for this step.
8) D-Fructose 1,6-bisphosphate => D-Fructose 6-phosphate. D-Fructose 1,6-bisphosphate + H2O <=> D-Fructose 6-phosphate + Orthophosphate (R00762, EC 3.1.3.11). Catalysed by fructose-1,6-bisphosphatase I: EXU30_07730.

Further reactions:
* alpha-D-Glucose 6-phosphate <=> D-Fructose 6-phosphate (R13199, EC 5.3.1.9). Catalysed by glucose-6-phosphate isomerase: EXU30_15595.
* alpha-D-Glucose <=> beta-D-Glucose (R01602, EC 5.1.3.3). Catalysed by aldose 1-epimerase: EXU30_11775.
* alpha-D-Glucose 6-phosphate <=> beta-D-Glucose 6-phosphate (R02739, EC 5.1.3.15, 5.3.1.9). Catalysed by glucose-6-phosphate 1-epimerase: EXU30_19000; glucose-6-phosphate isomerase: EXU30_15595.
* alpha-D-Glucose 6-phosphate <=> beta-D-Fructose 6-phosphate (R02740, EC 5.3.1.9). Catalysed by glucose-6-phosphate isomerase: EXU30_15595.
* Pyruvate <=> Phosphoenolpyruvate. ATP + Pyruvate + H2O <=> AMP + Phosphoenolpyruvate + Orthophosphate (R00199, EC 2.7.9.2). Catalysed by pyruvate, water dikinase: EXU30_19050.
* Acetate => Acetyl-CoA. ATP + Acetate + CoA <=> AMP + Diphosphate + Acetyl-CoA (R00235, EC 6.2.1.1). Catalysed by acetyl-CoA synthetase: acs (EXU30_18380).
* Ethanol <=> Acetaldehyde. Ethanol + NAD+ <=> Acetaldehyde + NADH + H+ (R00754, EC 1.1.1.1). Catalysed by S-(hydroxymethyl)glutathione dehydrogenase / alcohol dehydrogenase: EXU30_10310; alcohol dehydrogenase: yiaY (EXU30_03310).
* D-Glucose 1-phosphate <=> alpha-D-Glucose 6-phosphate (R00959, EC 5.4.2.2). Catalysed by phosphoglucomutase: EXU30_19600.
* D-Glucose => alpha-D-Glucose 6-phosphate. Protein N(pi)-phospho-L-histidine + D-Glucose <=> Protein histidine + alpha-D-Glucose 6-phosphate (R02738, EC 2.7.1.199). Catalysed by sugar PTS system EIIA component: EXU30_01030; glucose PTS system EIICB or EIICBA component: EXU30_02750.
* Salicin => Salicin 6-phosphate. Protein N(pi)-phospho-L-histidine + Salicin <=> Protein histidine + Salicin 6-phosphate (R04394, EC 2.7.1.-). Catalysed by sugar PTS system EIIA component: EXU30_01030.
* Arbutin => Arbutin 6-phosphate. Protein N(pi)-phospho-L-histidine + Arbutin <=> Protein histidine + Arbutin 6-phosphate (R05132, EC 2.7.1.-). Catalysed by sugar PTS system EIIA component: EXU30_01030.

Name of this pathway: Glycolysis / Gluconeogenesis - Shewanella maritima
KEGG pathway smai00010
Class: Metabolism > Carbohydrate metabolism

Modules complete in this genome:
* Glycolysis, core module involving three-carbon compounds (M00002)
* Pyruvate oxidation, pyruvate => acetyl-CoA (M00307)
